# Protein homeostasis > ubiquitin-proteasome system > ubiquitin-fold protein conjugation > UFM conjugation > UFM-ligase E3 protein

Organism: Oropetium thomaeum
Source: MapMan bin assignment (PLAZA 5.0)

Genes assigned to this bin (1):
- Ot_Chr4_g01216

Identifier: 19.2.2.6.4
Parent bin: Protein homeostasis > ubiquitin-proteasome system > ubiquitin-fold protein conjugation > UFM conjugation
